Ligases: forming carbon-oxygen bonds (EC 6.1) in the metabolic network rhea_CAUVC of Caulobacter vibrioides (strain ATCC 19089 / CIP 103742 / CB 15) (Caulobacter crescentus)

- tyrosine--tRNA ligase: tRNA(Tyr) + ATP + L-tyrosine <=> diphosphate + AMP + L-Tyrosyl-tRNA(Tyr) [generic compartment 1]. Genes: CC_1870. EC 6.1.1.1
- valine--tRNA ligase: tRNA(Val) + L-valine + ATP <=> diphosphate + AMP + L-Valyl-tRNA(Val) [generic compartment 1]. Genes: CC_1320. EC 6.1.1.9
- isoleucine--tRNA ligase: tRNA(Ile) + L-isoleucine + ATP <=> diphosphate + AMP + L-Isoleucyl-tRNA(Ile) [generic compartment 1]. Genes: CC_0701. EC 6.1.1.5
- leucine--tRNA ligase: tRNA(Leu) + L-leucine + ATP <=> diphosphate + AMP + L-Leucyl-tRNA(Leu) [generic compartment 1]. Genes: CC_3749. EC 6.1.1.4
- serine--tRNA ligase: tRNA(Ser) + ATP + L-serine <=> L-seryl-tRNA(Ser) + diphosphate + AMP [generic compartment 1]. Genes: CC_1999. EC 6.1.1.11
- alanine--tRNA ligase: tRNA(Ala) + L-alanine + ATP <=> diphosphate + AMP + L-Alanyl-tRNA(Ala) [generic compartment 1]. Genes: CC_2529. EC 6.1.1.7
- methionine--tRNA ligase: tRNA(Met) + ATP + L-methionine <=> diphosphate + AMP + L-Methionyl-tRNA (Met) [generic compartment 1]. Genes: CC_1480. EC 6.1.1.10
- proline--tRNA ligase: tRNA(Pro) + L-proline + ATP <=> diphosphate + AMP + L-Prolyl-tRNA(Pro) [generic compartment 1]. Genes: CC_1931. EC 6.1.1.15
- glycine--tRNA ligase: tRNA(Gly) + ATP + glycine <=> diphosphate + AMP + Glycyl-tRNA(Gly) [generic compartment 1]. Genes: CC_1341. EC 6.1.1.14
- histidine--tRNA ligase: tRNA(His) + L-histidine + ATP <=> diphosphate + AMP + L-Histidyl-tRNA(His) [generic compartment 1]. Genes: CC_3513. EC 6.1.1.21
- cysteine--tRNA ligase: tRNA(Cys) + ATP + L-cysteine <=> diphosphate + AMP + L-Cysteinyl-tRNA(Cys) [generic compartment 1]. Genes: CC_0460. EC 6.1.1.16
- aspartate--tRNA(Asn) ligase: tRNA(Asx) + L-aspartate + ATP <=> L-aspartyl-tRNA(Asx) + diphosphate + AMP [generic compartment 1]. Genes: CC_1892. EC 6.1.1.23
- phenylalanine--tRNA ligase: tRNA(Phe) + ATP + L-phenylalanine <=> diphosphate + AMP + L-Phenylalanyl-tRNA(Phe) [generic compartment 1]. Genes: CC_1044 or CC_1043. EC 6.1.1.20
- arginine--tRNA ligase: tRNA(Arg) + ATP + L-arginine <=> diphosphate + AMP + L-Arginyl-tRNA(Arg) [generic compartment 1]. Genes: CC_3359. EC 6.1.1.19
- lysine--tRNA ligase: L-lysyl-tRNA(Lys) + diphosphate + AMP <=> tRNA(Lys) + L-lysine + ATP [generic compartment 1]. Genes: CC_0084. EC 6.1.1.6
- glutamate--tRNA ligase: tRNA(Glu) + ATP + L-glutamate <=> diphosphate + AMP + L-Glutamyl-tRNA(Glu) [generic compartment 1]. Genes: CC_1905. EC 6.1.1.17
- tryptophan--tRNA ligase: tRNA(Trp) + L-tryptophan + ATP <=> diphosphate + AMP + L-Tryptophanyl-tRNA(Trp) [generic compartment 1]. Genes: CC_0064. EC 6.1.1.2
- threonine--tRNA ligase: tRNA(Thr) + ATP + L-threonine <=> diphosphate + AMP + L-Threonyl-tRNA(Thr) [generic compartment 1]. Genes: CC_0464. EC 6.1.1.3
- serine--tRNA ligase: tRNA(Sec) + ATP + L-serine <=> L-seryl-tRNA(Sec) + diphosphate + AMP [generic compartment 1]. Genes: CC_1999. EC 6.1.1.11
